L-homocysteine biosynthesis in Amnibacterium setariae

Class: Amino-acid biosynthesis. Proteins placed by automatic annotation (unreviewed entries).

Sub-pathway: L-homocysteine from S-adenosyl-L-homocysteine
Step 1 of 1: adenosylhomocysteinase (EC 3.13.2.1). Genes: ahcY (D1781_15370, A0A3A1TYU5)
  S-adenosyl-L-homocysteine + H2O = L-homocysteine + adenosine [RHEA:21708]
